5-phospho-alpha-D-ribose 1-diphosphate biosynthesis in Corynebacterium timonense

Class: Metabolic intermediate biosynthesis. Proteins placed by automatic annotation (unreviewed entries).

Sub-pathway: 5-phospho-alpha-D-ribose 1-diphosphate from D-ribose 5-phosphate (route I)
Step 1 of 1: ribose-phosphate diphosphokinase (EC 2.7.6.1). Genes: prs (SAMN04488539_1326, A0A1H1QRG5)
  D-ribose 5-phosphate + ATP = 5-phospho-alpha-D-ribose 1-diphosphate + AMP + H(+) [RHEA:15609]
